# Quorum sensing - Leifsonia shinshuensis
KEGG pathway lse02024
Organism: Leifsonia shinshuensis (Prokaryotes > Bacteria > Actinomycetota > Leifsonia)
Genes are placed on KEGG's reference pathway by orthology. The organism may not use every step.
Only part of this genome's gene assignments is listed here.
Class: Cellular Processes > Cellular community - prokaryotes

[Genes]
  F1C12_04470: hypothetical protein [K01114; EC 3.1.4.3]
  F1C12_15285: alkaline phosphatase family protein [K01114; EC 3.1.4.3]
  F1C12_16195: hypothetical protein [K01218; EC 3.2.1.78]
  F1C12_00525: glutamate decarboxylase [K01580; EC 4.1.1.15]
  F1C12_15355: glutamate decarboxylase [K01580; EC 4.1.1.15]
  F1C12_01305: 3-deoxy-7-phosphoheptulonate synthase class II [K01626; EC 2.5.1.54]
  F1C12_02390: anthranilate synthase component I [K01657; EC 4.1.3.27]
  F1C12_01290: long-chain fatty acid--CoA ligase [K01897; EC 6.2.1.3]
  F1C12_04425: long-chain fatty acid--CoA ligase [K01897; EC 6.2.1.3]
  F1C12_21260: long-chain fatty acid--CoA ligase [K01897; EC 6.2.1.3]
  F1C12_04740: ABC transporter ATP-binding protein [K01996]
  F1C12_00240: ABC transporter ATP-binding protein [K02052]
  F1C12_18800: ABC transporter ATP-binding protein [K02052]
  secA (F1C12_07885): preprotein translocase subunit SecA [K03070; EC 7.4.2.8]
  secG (F1C12_02655): preprotein translocase subunit SecG [K03075]
  secY (F1C12_19575): preprotein translocase subunit SecY [K03076]
  F1C12_04715: signal recognition particle protein [K03106; EC 3.6.5.4]
  ftsY (F1C12_04725): fused signal recognition particle receptor [K03110]
  yajC (F1C12_02170): preprotein translocase subunit YajC [K03210]
  yidC (F1C12_14530): membrane protein insertase YidC [K03217]
  F1C12_17045: PhzF family phenazine biosynthesis protein [K06998; EC 5.3.3.17]
  F1C12_20640: DMT family transporter [K09936]
  F1C12_00755: ABC transporter ATP-binding protein [K10823]
  ribD (F1C12_08375): bifunctional diaminohydroxyphosphoribosylaminopyrimidine deaminase/5-amino-6-(5-phosphoribosylamino)uracil reductase RibD [K11752; EC 3.5.4.26, 1.1.1.193]
  pdxH (F1C12_15950): pyridoxamine 5'-phosphate oxidase [K20262; EC 1.10.3.16]
  F1C12_19240: DUF11 domain-containing protein [K20276]
